Cell cycle organisation > cell cycle control > regulation > key regulator (RBR)
Gossypium hirsutum, MapMan bin assignment (PLAZA 5.0)

Identifier: 13.1.2.2
Parent bin: Cell cycle organisation > cell cycle control > regulation

Genes assigned to this bin (6):
- Gohir.A05G283400
- Gohir.A05G399400
- Gohir.A05G399500
- Gohir.D04G016400
- Gohir.D04G016500
- Gohir.D05G284400
